7,8-dihydroneopterin triphosphate biosynthesis in Pseudidiomarina planktonica

Class: Cofactor biosynthesis. Proteins placed by automatic annotation (unreviewed entries).

Sub-pathway: 7,8-dihydroneopterin triphosphate from GTP
Step 1 of 1: GTP cyclohydrolase I (EC 3.5.4.16). Genes: folE2 (SAMN06297229_0523, A0A1Y6EFH9)
  GTP + H2O = 7,8-dihydroneopterin 3'-triphosphate + formate + H(+) [RHEA:17473]
